One subsystem of EMBL GEMs Echinicola vietnamensis DSM 17526, a genome-scale metabolic model of Echinicola vietnamensis DSM 17526: 112 reactions and 41 genes.
The model file names no subsystems; reactions are grouped by the subsystem or pathway that their identifiers have in BiGG, VMH, KEGG or MetaCyc, so a group may be only a fragment of its pathway.

1. 3-oxoacyl-[acyl-carrier-protein] reductase (n-C4:0), EC 1.1.1.100
   Acetoacetyl-ACP + H+ + Nicotinamide adenine dinucleotide phosphate - reduced <-> (3R)-3-Hydroxyacyl-[acyl-carrier protein] + Nicotinamide adenine dinucleotide phosphate  (cytosol)
   Genes: WP_015265678.1 or WP_015268304.1 or WP_041738249.1

2. 3-hydroxyacyl-[acyl-carrier-protein] dehydratase (n-C4:0), EC 4.2.1.58
   (3R)-3-Hydroxyacyl-[acyl-carrier protein] -> But-2-enoyl-[acyl-carrier protein] + H2O  (cytosol)

3. Enoyl-[acyl-carrier-protein] reductase (NADH) (n-C4:0), EC 2.3.1.-
   But-2-enoyl-[acyl-carrier protein] + H+ + Nicotinamide adenine dinucleotide - reduced -> Butyryl-ACP (n-C4:0ACP) + Nicotinamide adenine dinucleotide  (cytosol)
   Genes: WP_015265878.1

4. 3-oxoacyl-[acyl-carrier-protein] synthase (n-C6:0), EC 2.3.1.86
   Butyryl-ACP (n-C4:0ACP) + H+ + Malonyl-[acyl-carrier protein] -> 3-Oxohexanoyl-[acyl-carrier protein] + Acyl carrier protein + CO2  (cytosol)
   Genes: WP_015263960.1 or WP_015264053.1 or WP_015266120.1

5. 3-oxoacyl-[acyl-carrier-protein] reductase (n-C6:0), EC 2.3.1.86
   3-Oxohexanoyl-[acyl-carrier protein] + H+ + Nicotinamide adenine dinucleotide phosphate - reduced <-> (R)-3-Hydroxyhexanoyl-[acyl-carrier protein] + Nicotinamide adenine dinucleotide phosphate  (cytosol)
   Genes: WP_015265678.1 or WP_015268304.1 or WP_041738249.1

6. 3-hydroxyacyl-[acyl-carrier-protein] dehydratase (n-C6:0), EC 4.2.1.59
   (R)-3-Hydroxyhexanoyl-[acyl-carrier protein] -> H2O + Trans-Hex-2-enoyl-[acyl-carrier protein]  (cytosol)

7. Enoyl-[acyl-carrier-protein] reductase (NADH) (n-C6:0), EC 2.3.1.-
   H+ + Nicotinamide adenine dinucleotide - reduced + Trans-Hex-2-enoyl-[acyl-carrier protein] -> Hexanoyl-ACP (n-C6:0ACP) + Nicotinamide adenine dinucleotide  (cytosol)
   Genes: WP_015265878.1

8. 3-oxoacyl-[acyl-carrier-protein] synthase (n-C8:0), EC 2.3.1.86
   H+ + Hexanoyl-ACP (n-C6:0ACP) + Malonyl-[acyl-carrier protein] -> 3-Oxooctanoyl-[acyl-carrier protein] + Acyl carrier protein + CO2  (cytosol)
   Genes: WP_015263960.1 or WP_015264053.1 or WP_015266120.1

9. 3-oxoacyl-[acyl-carrier-protein] reductase (n-C8:0), EC 2.3.1.86
   3-Oxooctanoyl-[acyl-carrier protein] + H+ + Nicotinamide adenine dinucleotide phosphate - reduced <-> (R)-3-Hydroxyoctanoyl-[acyl-carrier protein] + Nicotinamide adenine dinucleotide phosphate  (cytosol)
   Genes: WP_015265678.1 or WP_015268304.1 or WP_041738249.1

10. 3-hydroxyacyl-[acyl-carrier-protein] dehydratase (n-C8:0), EC 4.2.1.59
   (R)-3-Hydroxyoctanoyl-[acyl-carrier protein] -> H2O + Trans-Oct-2-enoyl-[acyl-carrier protein]  (cytosol)

11. Enoyl-[acyl-carrier-protein] reductase (NADH) (n-C8:0), EC 2.3.1.-
   H+ + Nicotinamide adenine dinucleotide - reduced + Trans-Oct-2-enoyl-[acyl-carrier protein] -> Nicotinamide adenine dinucleotide + Octanoyl-ACP (n-C8:0ACP)  (cytosol)
   Genes: WP_015265878.1

12. 3-oxoacyl-[acyl-carrier-protein] synthase (n-C10:0), EC 2.3.1.86
   H+ + Malonyl-[acyl-carrier protein] + Octanoyl-ACP (n-C8:0ACP) -> 3-Oxodecanoyl-[acyl-carrier protein] + Acyl carrier protein + CO2  (cytosol)
   Genes: WP_015263960.1 or WP_015264053.1 or WP_015266120.1

13. 3-oxoacyl-[acyl-carrier-protein] reductase (n-C10:0), EC 2.3.1.86
   3-Oxodecanoyl-[acyl-carrier protein] + H+ + Nicotinamide adenine dinucleotide phosphate - reduced <-> (R)-3-Hydroxydecanoyl-[acyl-carrier protein] + Nicotinamide adenine dinucleotide phosphate  (cytosol)
   Genes: WP_015265678.1 or WP_015268304.1 or WP_041738249.1

14. 3-hydroxyacyl-[acyl-carrier-protein] dehydratase (n-C10:0), EC 4.2.1.59
   (R)-3-Hydroxydecanoyl-[acyl-carrier protein] -> H2O + Trans-Dec-2-enoyl-[acyl-carrier protein]  (cytosol)

15. Enoyl-[acyl-carrier-protein] reductase (NADH) (n-C10:0), EC 2.3.1.-
   H+ + Nicotinamide adenine dinucleotide - reduced + Trans-Dec-2-enoyl-[acyl-carrier protein] -> Decanoyl-ACP (n-C10:0ACP) + Nicotinamide adenine dinucleotide  (cytosol)
   Genes: WP_015265878.1

16. 3-oxoacyl-[acyl-carrier-protein] synthase (n-C12:0), EC 2.3.1.86
   Decanoyl-ACP (n-C10:0ACP) + H+ + Malonyl-[acyl-carrier protein] -> 3-Oxododecanoyl-[acyl-carrier protein] + Acyl carrier protein + CO2  (cytosol)
   Genes: WP_015263960.1 or WP_015264053.1 or WP_015266120.1

17. 3-oxoacyl-[acyl-carrier-protein] reductase (n-C12:0), EC 2.3.1.86
   3-Oxododecanoyl-[acyl-carrier protein] + H+ + Nicotinamide adenine dinucleotide phosphate - reduced <-> (R)-3-Hydroxydodecanoyl-[acyl-carrier protein] + Nicotinamide adenine dinucleotide phosphate  (cytosol)
   Genes: WP_015265678.1 or WP_015268304.1 or WP_041738249.1

18. 3-hydroxyacyl-[acyl-carrier-protein] dehydratase (n-C12:0), EC 4.2.1.59
   (R)-3-Hydroxydodecanoyl-[acyl-carrier protein] -> H2O + Trans-Dodec-2-enoyl-[acyl-carrier protein]  (cytosol)

19. Enoyl-[acyl-carrier-protein] reductase (NADH) (n-C12:0), EC 2.3.1.-
   H+ + Nicotinamide adenine dinucleotide - reduced + Trans-Dodec-2-enoyl-[acyl-carrier protein] -> Dodecanoyl-ACP (n-C12:0ACP) + Nicotinamide adenine dinucleotide  (cytosol)
   Genes: WP_015265878.1

20. 3-oxoacyl-[acyl-carrier-protein] synthase (n-C14:0), EC 2.3.1.86
   Dodecanoyl-ACP (n-C12:0ACP) + H+ + Malonyl-[acyl-carrier protein] -> 3-Oxotetradecanoyl-[acyl-carrier protein] + Acyl carrier protein + CO2  (cytosol)
   Genes: WP_015263960.1 or WP_015264053.1 or WP_015266120.1

21. 3-oxoacyl-[acyl-carrier-protein] reductase (n-C14:0), EC 2.3.1.86
   3-Oxotetradecanoyl-[acyl-carrier protein] + H+ + Nicotinamide adenine dinucleotide phosphate - reduced <-> (R)-3-Hydroxytetradecanoyl-[acyl-carrier protein] + Nicotinamide adenine dinucleotide phosphate  (cytosol)
   Genes: WP_015265678.1 or WP_015268304.1 or WP_041738249.1

22. 3-hydroxyacyl-[acyl-carrier-protein] dehydratase (n-C14:0), EC 4.2.1.59
   (R)-3-Hydroxytetradecanoyl-[acyl-carrier protein] -> H2O + Trans-Tetradec-2-enoyl-[acyl-carrier protein]  (cytosol)

23. Enoyl-[acyl-carrier-protein] reductase (NADH) (n-C14:0), EC 2.3.1.-
   H+ + Nicotinamide adenine dinucleotide - reduced + Trans-Tetradec-2-enoyl-[acyl-carrier protein] -> Myristoyl-ACP (n-C14:0ACP) + Nicotinamide adenine dinucleotide  (cytosol)
   Genes: WP_015265878.1

24. 3-oxoacyl-[acyl-carrier-protein] synthase (n-C16:0), EC 2.3.1.86
   H+ + Malonyl-[acyl-carrier protein] + Myristoyl-ACP (n-C14:0ACP) -> 3-Oxohexadecanoyl-[acyl-carrier protein] + Acyl carrier protein + CO2  (cytosol)
   Genes: WP_015263960.1 or WP_015264053.1 or WP_015266120.1

25. 3-oxoacyl-[acyl-carrier-protein] reductase (n-C16:0), EC 2.3.1.86
   3-Oxohexadecanoyl-[acyl-carrier protein] + H+ + Nicotinamide adenine dinucleotide phosphate - reduced <-> R-3-hydroxypalmitoyl-[acyl-carrier protein] + Nicotinamide adenine dinucleotide phosphate  (cytosol)
   Genes: WP_015265678.1 or WP_015268304.1 or WP_041738249.1

26. 3-hydroxyacyl-[acyl-carrier-protein] dehydratase (n-C16:0), EC 4.2.1.59
   R-3-hydroxypalmitoyl-[acyl-carrier protein] -> H2O + Trans-Hexadec-2-enoyl-[acyl-carrier protein]  (cytosol)

27. Enoyl-[acyl-carrier-protein] reductase (NADH) (n-C16:0), EC 1.3.1.9
   H+ + Nicotinamide adenine dinucleotide - reduced + Trans-Hexadec-2-enoyl-[acyl-carrier protein] -> Nicotinamide adenine dinucleotide + Palmitoyl-ACP (n-C16:0ACP)  (cytosol)
   Genes: WP_015265878.1

28. 3-oxoacyl-[acyl-carrier-protein] synthase (n-C18:0), EC 2.3.1.41
   H+ + Malonyl-[acyl-carrier protein] + Palmitoyl-ACP (n-C16:0ACP) -> 3-Oxooctadecanoyl-[acyl-carrier protein] + Acyl carrier protein + CO2  (cytosol)
   Genes: WP_015263960.1 or WP_015264053.1 or WP_015266120.1

29. 3-oxoacyl-[acyl-carrier-protein] reductase (n-C18:0), EC 1.1.1.100
   3-Oxooctadecanoyl-[acyl-carrier protein] + H+ + Nicotinamide adenine dinucleotide phosphate - reduced <-> (R)-3-Hydroxyoctadecanoyl-[acyl-carrier protein] + Nicotinamide adenine dinucleotide phosphate  (cytosol)
   Genes: WP_015265678.1 or WP_015268304.1 or WP_041738249.1

30. 3-hydroxyacyl-[acyl-carrier-protein] dehydratase (n-C18:0), EC 4.2.1.61
   (R)-3-Hydroxyoctadecanoyl-[acyl-carrier protein] -> H2O + Trans-octadec-2-enoyl-[acyl-carrier protein]  (cytosol)

31. Enoyl-[acyl-carrier-protein] reductase (NADH) (n-C18:0), EC 1.3.1.9
   H+ + Nicotinamide adenine dinucleotide - reduced + Trans-octadec-2-enoyl-[acyl-carrier protein] -> Nicotinamide adenine dinucleotide + Octadecanoyl-ACP (n-C18:0ACP)  (cytosol)
   Genes: WP_015265878.1

32. Enoyl-[acyl-carrier-protein] reductase (NADPH) (n-C18:0), EC 1.3.1.10
   H+ + Nicotinamide adenine dinucleotide phosphate - reduced + Trans-octadec-2-enoyl-[acyl-carrier protein] -> Nicotinamide adenine dinucleotide phosphate + Octadecanoyl-ACP (n-C18:0ACP)  (cytosol)
   Genes: WP_015265878.1

33. Acyl-[acyl-carrier-protein] synthetase  (n-C14:1), EC 6.2.1.20
   Acyl carrier protein + ATP + Tetradecenoate (n-C14:1) -> AMP + Diphosphate + Cis-tetradec-7-enoyl-[acyl-carrier protein] (n-C14:1)  (cytosol)

34. 3-oxoacyl-[acyl-carrier-protein] synthase (n-C16:1), EC 2.3.1.41
   H+ + Malonyl-[acyl-carrier protein] + Cis-tetradec-7-enoyl-[acyl-carrier protein] (n-C14:1) -> 3-oxo-cis-palm-9-eoyl-[acyl-carrier protein] + Acyl carrier protein + CO2  (cytosol)
   Genes: WP_015263960.1 or WP_015264053.1 or WP_015266120.1

35. 3-oxoacyl-[acyl-carrier-protein] reductase (n-C16:1), EC 1.1.1.100
   3-oxo-cis-palm-9-eoyl-[acyl-carrier protein] + H+ + Nicotinamide adenine dinucleotide phosphate - reduced -> (R)-3-hydroxy-cis-palm-9-eoyl-[acyl-carrier protein] + Nicotinamide adenine dinucleotide phosphate  (cytosol)
   Genes: WP_015265678.1 or WP_015268304.1 or WP_041738249.1

36. 3-hydroxyacyl-[acyl-carrier-protein] dehydratase (n-C16:1), EC 4.2.1.61
   (R)-3-hydroxy-cis-palm-9-eoyl-[acyl-carrier protein] -> H2O + Trans-3-cis-9-palmitoleoyl-[acyl-carrier protein]  (cytosol)

37. Enoyl-[acyl-carrier-protein] reductase (NADH) (n-C16:1), EC 1.3.1.9
   H+ + Nicotinamide adenine dinucleotide - reduced + Trans-3-cis-9-palmitoleoyl-[acyl-carrier protein] -> Cis-hexadec-9-enoyl-[acyl-carrier protein] (n-C16:1) + Nicotinamide adenine dinucleotide  (cytosol)
   Genes: WP_015265878.1

38. 3-oxoacyl-[acyl-carrier-protein] synthase (n-C18:1), EC 2.3.1.179
   H+ + Cis-hexadec-9-enoyl-[acyl-carrier protein] (n-C16:1) + Malonyl-[acyl-carrier protein] -> 3-oxo-cis-vacc-11-enoyl-[acyl-carrier protein] + Acyl carrier protein + CO2  (cytosol)
   Genes: WP_015263960.1 or WP_015264053.1 or WP_015266120.1

39. 3-oxoacyl-[acyl-carrier-protein] reductase (n-C18:1), EC 1.1.1.100
   3-oxo-cis-vacc-11-enoyl-[acyl-carrier protein] + H+ + Nicotinamide adenine dinucleotide phosphate - reduced -> (R)-3-hydroxy-cis-vacc-11-enoyl-[acyl-carrier protein] + Nicotinamide adenine dinucleotide phosphate  (cytosol)
   Genes: WP_015265678.1 or WP_015268304.1 or WP_041738249.1

40. 3-hydroxyacyl-[acyl-carrier-protein] dehydratase (n-C18:1), EC 4.2.1.61
   (R)-3-hydroxy-cis-vacc-11-enoyl-[acyl-carrier protein] -> H2O + Trans-3-cis-11-vacceoyl-[acyl-carrier protein]  (cytosol)

41. Enoyl-[acyl-carrier-protein] reductase (NADH) (n-C18:1), EC 1.3.1.9
   H+ + Nicotinamide adenine dinucleotide - reduced + Trans-3-cis-11-vacceoyl-[acyl-carrier protein] -> Nicotinamide adenine dinucleotide + Cis-octadec-11-enoyl-[acyl-carrier protein] (n-C18:1)  (cytosol)
   Genes: WP_015265878.1

42. Enoyl-[acyl-carrier-protein] reductase (NADPH) (n-C18:1), EC 1.3.1.10
   H+ + Nicotinamide adenine dinucleotide phosphate - reduced + Trans-3-cis-11-vacceoyl-[acyl-carrier protein] -> Nicotinamide adenine dinucleotide phosphate + Cis-octadec-11-enoyl-[acyl-carrier protein] (n-C18:1)  (cytosol)
   Genes: WP_015265878.1

43. Acyl-[acyl-carrier-protein] synthetase  (n-C10:0), EC 6.2.1.20
   Acyl carrier protein + ATP + Decanoate (n-C10:0) -> AMP + Decanoyl-ACP (n-C10:0ACP) + Diphosphate  (cytosol)

44. Fatty-acyl-ACP hydrolase, EC 3.1.2.21
   Decanoyl-ACP (n-C10:0ACP) + H2O -> Acyl carrier protein + Decanoate (n-C10:0) + H+  (cytosol)
   Genes: WP_015268339.1

45. Acyl-[acyl-carrier-protein] synthetase  (n-C8:0), EC 6.2.1.
   Acyl carrier protein + ATP + Octanoate (n-C8:0) -> AMP + Octanoyl-ACP (n-C8:0ACP) + Diphosphate  (cytosol)

46. Fatty-acyl-ACP hydrolase, EC 3.1.2.21
   H2O + Octanoyl-ACP (n-C8:0ACP) -> Acyl carrier protein + H+ + Octanoate (n-C8:0)  (cytosol)
   Genes: WP_015268339.1

47. Fatty-acyl-ACP hydrolase, EC 3.1.2.14
   H2O + Cis-hexadec-9-enoyl-[acyl-carrier protein] (n-C16:1) -> Acyl carrier protein + H+ + Hexadecenoate (n-C16:1)  (cytosol)
   Genes: WP_015268339.1

48. Enoyl-[acyl-carrier-protein] reductase (NADPH) (n-C16:1), EC 1.3.1.10
   H+ + Nicotinamide adenine dinucleotide phosphate - reduced + Trans-3-cis-9-palmitoleoyl-[acyl-carrier protein] -> Cis-hexadec-9-enoyl-[acyl-carrier protein] (n-C16:1) + Nicotinamide adenine dinucleotide phosphate  (cytosol)
   Genes: WP_015265878.1

49. Fatty-acyl-ACP hydrolase, EC 3.1.2.14
   H2O + Cis-tetradec-7-enoyl-[acyl-carrier protein] (n-C14:1) -> Acyl carrier protein + H+ + Tetradecenoate (n-C14:1)  (cytosol)
   Genes: WP_015268339.1

50. Fatty-acyl-ACP hydrolase, EC 3.1.2.14
   H2O + Palmitoyl-ACP (n-C16:0ACP) -> Acyl carrier protein + H+ + Hexadecanoate (n-C16:0)  (cytosol)
   Genes: WP_015268339.1

51. Enoyl-[acyl-carrier-protein] reductase (NADPH) (n-C16:0), EC 1.3.1.10
   H+ + Nicotinamide adenine dinucleotide phosphate - reduced + Trans-Hexadec-2-enoyl-[acyl-carrier protein] -> Nicotinamide adenine dinucleotide phosphate + Palmitoyl-ACP (n-C16:0ACP)  (cytosol)
   Genes: WP_015265878.1

52. Fatty-acyl-ACP hydrolase, EC 3.1.2.14
   H2O + Myristoyl-ACP (n-C14:0ACP) -> Acyl carrier protein + H+ + Tetradecanoate (n-C14:0)  (cytosol)
   Genes: WP_015268339.1

53. Enoyl-[acyl-carrier-protein] reductase (NADPH) (n-C14:0), EC 2.3.1.86
   H+ + Nicotinamide adenine dinucleotide phosphate - reduced + Trans-Tetradec-2-enoyl-[acyl-carrier protein] -> Myristoyl-ACP (n-C14:0ACP) + Nicotinamide adenine dinucleotide phosphate  (cytosol)
   Genes: WP_015265878.1

54. Enoyl-[acyl-carrier-protein] reductase (NADPH) (n-C12:0), EC 2.3.1.86
   H+ + Nicotinamide adenine dinucleotide phosphate - reduced + Trans-Dodec-2-enoyl-[acyl-carrier protein] -> Dodecanoyl-ACP (n-C12:0ACP) + Nicotinamide adenine dinucleotide phosphate  (cytosol)
   Genes: WP_015265878.1

55. Enoyl-[acyl-carrier-protein] reductase (NADPH) (n-C10:0), EC 2.3.1.86
   H+ + Nicotinamide adenine dinucleotide phosphate - reduced + Trans-Dec-2-enoyl-[acyl-carrier protein] -> Decanoyl-ACP (n-C10:0ACP) + Nicotinamide adenine dinucleotide phosphate  (cytosol)
   Genes: WP_015265878.1

56. Trans-2-decenoyl-ACP isomerase
   Trans-Dec-2-enoyl-[acyl-carrier protein] <-> Cis-dec-3-enoyl-[acyl-carrier protein] (n-C10:1)  (cytosol)

57. 3-oxoacyl-[acyl-carrier-protein] synthase (n-C12:1), EC 2.3.1.41
   Cis-dec-3-enoyl-[acyl-carrier protein] (n-C10:1) + H+ + Malonyl-[acyl-carrier protein] -> 3-oxo-cis-dodec-5-enoyl-[acyl-carrier protein] + Acyl carrier protein + CO2  (cytosol)
   Genes: WP_015263960.1 or WP_015264053.1 or WP_015266120.1

58. 3-oxoacyl-[acyl-carrier-protein] reductase (n-C12:1), EC 1.1.1.100
   3-oxo-cis-dodec-5-enoyl-[acyl-carrier protein] + H+ + Nicotinamide adenine dinucleotide phosphate - reduced -> (R)-3-hydroxy-cis-dodec-5-enoyl-[acyl-carrier protein] + Nicotinamide adenine dinucleotide phosphate  (cytosol)
   Genes: WP_015265678.1 or WP_015268304.1 or WP_041738249.1

59. 3-hydroxyacyl-[acyl-carrier-protein] dehydratase (n-C12:1), EC 4.2.1.61
   (R)-3-hydroxy-cis-dodec-5-enoyl-[acyl-carrier protein] -> H2O + Trans-3-cis-5-dodecenoyl-[acyl-carrier protein]  (cytosol)

60. Enoyl-[acyl-carrier-protein] reductase (NADH) (n-C12:1), EC 1.3.1.9
   H+ + Nicotinamide adenine dinucleotide - reduced + Trans-3-cis-5-dodecenoyl-[acyl-carrier protein] -> Cis-dodec-5-enoyl-[acyl-carrier protein] (n-C12:1) + Nicotinamide adenine dinucleotide  (cytosol)
   Genes: WP_015265878.1

61. 3-oxoacyl-[acyl-carrier-protein] synthase (n-C14:1), EC 2.3.1.41
   Cis-dodec-5-enoyl-[acyl-carrier protein] (n-C12:1) + H+ + Malonyl-[acyl-carrier protein] -> 3-oxo-cis-myristol-7-eoyl-[acyl-carrier protein] + Acyl carrier protein + CO2  (cytosol)
   Genes: WP_015263960.1 or WP_015264053.1 or WP_015266120.1

62. 3-oxoacyl-[acyl-carrier-protein] reductase (n-C14:1), EC 1.1.1.100
   3-oxo-cis-myristol-7-eoyl-[acyl-carrier protein] + H+ + Nicotinamide adenine dinucleotide phosphate - reduced -> (R)-3-hydroxy-cis-myristol-7-eoyl-[acyl-carrier protein] + Nicotinamide adenine dinucleotide phosphate  (cytosol)
   Genes: WP_015265678.1 or WP_015268304.1 or WP_041738249.1

63. 3-hydroxyacyl-[acyl-carrier-protein] dehydratase (n-C14:1), EC 4.2.1.61
   (R)-3-hydroxy-cis-myristol-7-eoyl-[acyl-carrier protein] -> H2O + Trans-3-cis-7-myristoleoyl-[acyl-carrier protein]  (cytosol)

64. Enoyl-[acyl-carrier-protein] reductase (NADH) (n-C14:1), EC 1.3.1.9
   H+ + Nicotinamide adenine dinucleotide - reduced + Trans-3-cis-7-myristoleoyl-[acyl-carrier protein] -> Nicotinamide adenine dinucleotide + Cis-tetradec-7-enoyl-[acyl-carrier protein] (n-C14:1)  (cytosol)
   Genes: WP_015265878.1

65. Enoyl-[acyl-carrier-protein] reductase (NADPH) (n-C14:1), EC 1.3.1.10
   H+ + Nicotinamide adenine dinucleotide phosphate - reduced + Trans-3-cis-7-myristoleoyl-[acyl-carrier protein] -> Nicotinamide adenine dinucleotide phosphate + Cis-tetradec-7-enoyl-[acyl-carrier protein] (n-C14:1)  (cytosol)
   Genes: WP_015265878.1

66. Enoyl-[acyl-carrier-protein] reductase (NADPH) (n-C12:1), EC 1.3.1.10
   H+ + Nicotinamide adenine dinucleotide phosphate - reduced + Trans-3-cis-5-dodecenoyl-[acyl-carrier protein] -> Cis-dodec-5-enoyl-[acyl-carrier protein] (n-C12:1) + Nicotinamide adenine dinucleotide phosphate  (cytosol)
   Genes: WP_015265878.1

67. Enoyl-[acyl-carrier-protein] reductase (NADPH) (n-C8:0), EC 2.3.1.86
   H+ + Nicotinamide adenine dinucleotide phosphate - reduced + Trans-Oct-2-enoyl-[acyl-carrier protein] -> Nicotinamide adenine dinucleotide phosphate + Octanoyl-ACP (n-C8:0ACP)  (cytosol)
   Genes: WP_015265878.1

68. Enoyl-[acyl-carrier-protein] reductase (NADPH) (n-C6:0), EC 2.3.1.86
   H+ + Nicotinamide adenine dinucleotide phosphate - reduced + Trans-Hex-2-enoyl-[acyl-carrier protein] -> Hexanoyl-ACP (n-C6:0ACP) + Nicotinamide adenine dinucleotide phosphate  (cytosol)
   Genes: WP_015265878.1

69. Enoyl-[acyl-carrier-protein] reductase (NADPH) (n-C4:0), EC 2.3.1.86
   But-2-enoyl-[acyl-carrier protein] + H+ + Nicotinamide adenine dinucleotide phosphate - reduced -> Butyryl-ACP (n-C4:0ACP) + Nicotinamide adenine dinucleotide phosphate  (cytosol)
   Genes: WP_015265878.1

70. D-alanine-D-alanine ligase (reversible), EC 6.3.2.4
   2 D-Alanine + ATP <-> ADP + D-Alanyl-D-alanine + H+ + Phosphate  (cytosol)
   Genes: WP_015264536.1

71. UDP-N-acetylmuramoyl-L-alanyl-D-glutamyl-meso-2,6-diaminopimeloyl-D-alanyl-D-alanine synthetase, EC 6.3.2.10
   D-Alanyl-D-alanine + ATP + UDP-N-acetylmuramoyl-L-alanyl-D-gamma-glutamyl-meso-2,6-diaminopimelate -> ADP + H+ + Phosphate + UDP-N-acetylmuramoyl-L-alanyl-D-glutamyl-meso-2,6-diaminopimeloyl-D-alanyl-D-alanine  (cytosol)
   Genes: WP_015265705.1

72. Phospho-N-acetylmuramoyl-pentapeptide-transferase (meso-2,6-diaminopimelate), EC 2.7.8.13
   Undecaprenyl phosphate + UDP-N-acetylmuramoyl-L-alanyl-D-glutamyl-meso-2,6-diaminopimeloyl-D-alanyl-D-alanine -> Undecaprenyl-diphospho-N-acetylmuramoyl-L-alanyl-D-glutamyl-meso-2,6-diaminopimeloyl-D-alanyl-D-alanine + UMP  (cytosol)
   Genes: WP_015264171.1

73. UDP-N-acetylglucosamine-N-acetylmuramyl-(pentapeptide)pyrophosphoryl-undecaprenol N-acetylglucosamine transferase, EC 2.4.1.227
   UDP-N-acetyl-D-glucosamine + Undecaprenyl-diphospho-N-acetylmuramoyl-L-alanyl-D-glutamyl-meso-2,6-diaminopimeloyl-D-alanyl-D-alanine -> H+ + Undecaprenyl-diphospho-N-acetylmuramoyl-(N-acetylglucosamine)-L-ala-D-glu-meso-2,6-diaminopimeloyl-D-ala-D-ala + UDP  (cytosol)
   Genes: WP_015264168.1

74. Fatty-acid-CoA ligase (decanoate transport via vectoral Co-A coupling)
   ATP [cytosol] + Coenzyme A [cytosol] + Decanoate (n-C10:0) [periplasm] + H+ [periplasm] -> AMP [cytosol] + Decanoyl-CoA (n-C10:0CoA) [cytosol] + H+ [cytosol] + Diphosphate [cytosol]
   Genes: WP_015266362.1

75. Fatty-acid-CoA ligase (dodecanoate transport via vectoral Co-A coupling)
   ATP [cytosol] + Coenzyme A [cytosol] + Dodecanoate (n-C12:0) [periplasm] + H+ [periplasm] -> AMP [cytosol] + Dodecanoyl-CoA (n-C12:0CoA) [cytosol] + H+ [cytosol] + Diphosphate [cytosol]
   Genes: WP_015266362.1

76. Fatty-acid-CoA ligase (tetradecanoate transport via vectoral Co-A coupling)
   ATP [cytosol] + Coenzyme A [cytosol] + H+ [periplasm] + Tetradecanoate (n-C14:0) [periplasm] -> AMP [cytosol] + H+ [cytosol] + Diphosphate [cytosol] + Tetradecanoyl-CoA (n-C14:0CoA) [cytosol]
   Genes: WP_015266362.1

77. Fatty-acid-CoA thioesterase (tetradecanoate), EC 3.1.2.2
   H2O + Tetradecanoyl-CoA (n-C14:0CoA) -> Coenzyme A + H+ + Tetradecanoate (n-C14:0)  (cytosol)
   Genes: WP_015267476.1

78. Fatty-acid-CoA ligase (tetradecenoate transport via vectoral Co-A coupling)
   ATP [cytosol] + Coenzyme A [cytosol] + H+ [periplasm] + Tetradecenoate (n-C14:1) [periplasm] -> AMP [cytosol] + H+ [cytosol] + Diphosphate [cytosol] + Tetradecenoyl-CoA (n-C14:1CoA) [cytosol]
   Genes: WP_015266362.1

79. Fatty-acid-CoA ligase (hexadecanoate transport via vectoral Co-A coupling)
   ATP [cytosol] + Coenzyme A [cytosol] + H+ [periplasm] + Hexadecanoate (n-C16:0) [periplasm] -> AMP [cytosol] + H+ [cytosol] + Palmitoyl-CoA (n-C16:0CoA) [cytosol] + Diphosphate [cytosol]
   Genes: WP_015266362.1

80. Fatty-acid-CoA thioesterase (hexadecanoate), EC 3.1.2.22
   H2O + Palmitoyl-CoA (n-C16:0CoA) -> Coenzyme A + H+ + Hexadecanoate (n-C16:0)  (cytosol)
   Genes: WP_015267476.1

81. Fatty-acid-CoA ligase (hexadecenoate transport via vectoral Co-A coupling)
   ATP [cytosol] + Coenzyme A [cytosol] + H+ [periplasm] + Hexadecenoate (n-C16:1) [periplasm] -> AMP [cytosol] + H+ [cytosol] + Hexadecenoyl-CoA (n-C16:1CoA) [cytosol] + Diphosphate [cytosol]
   Genes: WP_015266362.1

82. Fatty-acid-CoA thioesterase (hexadecenoate)
   H2O + Hexadecenoyl-CoA (n-C16:1CoA) -> Coenzyme A + H+ + Hexadecenoate (n-C16:1)  (cytosol)
   Genes: WP_015267476.1

83. Fatty-acid-CoA ligase (octadecanoate transport via vectoral Co-A coupling)
   ATP [cytosol] + Coenzyme A [cytosol] + H+ [periplasm] + Octadecanoate (n-C18:0) [periplasm] -> AMP [cytosol] + H+ [cytosol] + Diphosphate [cytosol] + Stearoyl-CoA (n-C18:0CoA) [cytosol]
   Genes: WP_015266362.1

84. Fatty-acid-CoA ligase (octadecenoate transport via vectoral Co-A coupling)
   ATP [cytosol] + Coenzyme A [cytosol] + H+ [periplasm] + Octadecenoate (n-C18:1) [periplasm] -> AMP [cytosol] + H+ [cytosol] + Octadecenoyl-CoA (n-C18:1CoA) [cytosol] + Diphosphate [cytosol]
   Genes: WP_015266362.1

85. Fatty-acid-CoA ligase (hexanoate transport via vectoral Co-A coupling)
   ATP [cytosol] + Coenzyme A [cytosol] + H+ [periplasm] + Hexanoate (n-C6:0) [periplasm] -> AMP [cytosol] + H+ [cytosol] + Hexanoyl-CoA (n-C6:0CoA) [cytosol] + Diphosphate [cytosol]
   Genes: WP_015266362.1

86. Fatty-acid-CoA ligase (octanoate transport via vectoral Co-A coupling)
   ATP [cytosol] + Coenzyme A [cytosol] + H+ [periplasm] + Octanoate (n-C8:0) [periplasm] -> AMP [cytosol] + H+ [cytosol] + Octanoyl-CoA (n-C8:0CoA) [cytosol] + Diphosphate [cytosol]
   Genes: WP_015266362.1

87. Glucosamine-1-phosphate N-acetyltransferase, EC 2.3.1.157
   Acetyl-CoA + D-Glucosamine 1-phosphate -> N-Acetyl-D-glucosamine 1-phosphate + Coenzyme A + H+  (cytosol)
   Genes: WP_041738443.1

88. UDP-N-acetylglucosamine diphosphorylase, EC 2.7.7.23
   N-Acetyl-D-glucosamine 1-phosphate + H+ + UTP -> Diphosphate + UDP-N-acetyl-D-glucosamine  (cytosol)
   Genes: WP_041738443.1

89. UDP-N-acetylglucosamine 1-carboxyvinyltransferase, EC 2.5.1.7
   Phosphoenolpyruvate + UDP-N-acetyl-D-glucosamine -> Phosphate + UDP-N-acetyl-3-O-(1-carboxyvinyl)-D-glucosamine  (cytosol)
   Genes: WP_015264152.1

90. UDP-N-acetylenolpyruvoylglucosamine reductase, EC 1.3.1.98
   H+ + Nicotinamide adenine dinucleotide phosphate - reduced + UDP-N-acetyl-3-O-(1-carboxyvinyl)-D-glucosamine -> Nicotinamide adenine dinucleotide phosphate + UDP-N-acetylmuramate  (cytosol)
   Genes: WP_015266767.1

91. UDP-N-acetylmuramoyl-L-alanine synthetase, EC 6.3.2.8
   L-Alanine + ATP + UDP-N-acetylmuramate -> ADP + H+ + Phosphate + UDP-N-acetylmuramoyl-L-alanine  (cytosol)
   Genes: WP_015264167.1

92. UDP-N-acetylmuramoyl-L-alanyl-D-glutamate synthetase, EC 6.3.2.9
   ATP + D-Glutamate + UDP-N-acetylmuramoyl-L-alanine -> ADP + H+ + Phosphate + UDP-N-acetylmuramoyl-L-alanyl-D-glutamate  (cytosol)
   Genes: WP_015264170.1

93. UDP-N-acetylmuramoyl-L-alanyl-D-glutamyl-meso-2,6-diaminopimelate synthetase, EC 6.3.2.13
   Meso-2,6-Diaminoheptanedioate + ATP + UDP-N-acetylmuramoyl-L-alanyl-D-glutamate -> ADP + H+ + Phosphate + UDP-N-acetylmuramoyl-L-alanyl-D-gamma-glutamyl-meso-2,6-diaminopimelate  (cytosol)
   Genes: WP_015264172.1

94. Alpha-D-glucose cytidylyltransferase, EC 2.7.7.33
   CTP + D-Glucose 1-phosphate + H+ <-> Diphosphate + CDP-glucose  (cytosol)

95. CDP glucose 4 6 dehydratase, EC 4.2.1.45
   CDP-glucose -> H2O + CDP-4-dehydro-6-deoxy-D-glucose  (cytosol)

96. CDP 4 dehydro 6 deoxyglucose reductase
   H+ + Nicotinamide adenine dinucleotide - reduced + CDP-4-dehydro-6-deoxy-D-glucose -> H2O + Nicotinamide adenine dinucleotide + CDP-4-dehydro-3-6-dideoxy-D-glucose  (cytosol)

97. CDP abequose synthase
   H+ + Nicotinamide adenine dinucleotide - reduced + CDP-4-dehydro-3-6-dideoxy-D-glucose -> Nicotinamide adenine dinucleotide + CDP-abequose  (cytosol)

98. Glucose-1-phosphate thymidylyltransferase, EC 2.7.7.24
   DTTP + D-Glucose 1-phosphate + H+ -> DTDPglucose + Diphosphate  (cytosol)
   Genes: WP_015266165.1 or WP_015266387.1

99. DTDPglucose 4,6-dehydratase, EC 4.2.1.46
   DTDPglucose -> DTDP-4-dehydro-6-deoxy-D-glucose + H2O  (cytosol)
   Genes: WP_015263930.1 or WP_015266134.1 or WP_015266388.1 or WP_041738238.1

100. DTDP-4-dehydrorhamnose 3,5-epimerase, EC 5.1.3.13
   DTDP-4-dehydro-6-deoxy-D-glucose -> DTDP-4-dehydro-6-deoxy-L-mannose  (cytosol)
   Genes: WP_015264986.1

101. DTDP-4-dehydrorhamnose reductase, EC 1.1.1.133
   DTDP-4-dehydro-6-deoxy-L-mannose + H+ + Nicotinamide adenine dinucleotide phosphate - reduced -> DTDP-L-rhamnose + Nicotinamide adenine dinucleotide phosphate  (cytosol)
   Genes: WP_015265573.1

102. UTP-glucose-1-phosphate uridylyltransferase (irreversible), EC 2.7.7.9
   D-Glucose 1-phosphate + H+ + UTP -> Diphosphate + UDPglucose  (cytosol)
   Genes: WP_015265281.1

103. UDPglucose 6-dehydrogenase, EC 1.1.1.22
   H2O + 2 Nicotinamide adenine dinucleotide + UDPglucose -> 3 H+ + 2 Nicotinamide adenine dinucleotide - reduced + UDP-D-glucuronate  (cytosol)
   Genes: WP_015267540.1 or WP_015268111.1 or WP_015268117.1

104. Glutamine-fructose-6-phosphate transaminase, EC 2.6.1.16
   D-Fructose 6-phosphate + L-Glutamine -> D-Glucosamine 6-phosphate + L-Glutamate  (cytosol)
   Genes: WP_015265352.1

105. Phosphoglucosamine mutase, EC 5.4.2.10
   D-Glucosamine 1-phosphate <-> D-Glucosamine 6-phosphate  (cytosol)

106. Glutamate racemase, EC 5.1.1.3
   D-Glutamate <-> L-Glutamate  (cytosol)
   Genes: WP_015266549.1 or WP_015268343.1

107. Mannose-1-phosphate guanylyltransferase (GDP), EC 2.7.7.22
   GDP + H+ + D-Mannose 1-phosphate -> GDP-D-mannose + Phosphate  (cytosol)
   Genes: WP_015264029.1 or WP_015268115.1

108. GDP-mannose mannosyl hydrolase
   GDP-D-mannose + H2O -> GDP + H+ + D-Mannose  (cytosol)
   Genes: WP_015267420.1

109. Myo-inositol 1-phosphatase, EC 3.1.3.25
   H2O + 1D-myo-Inositol 1-phosphate -> Myo-Inositol + Phosphate  (cytosol)
   Genes: WP_015264686.1

110. O-antigen Acetyl-Transferase
   Acetyl-CoA + Undecaprenyl diphosphate galactose-rhamnose-mannose-abequose -> Coenzyme A + Undecaprenyl diphosphate galactose-rhamnose-mannose-abequose-acetyl  (cytosol)

111. Undecaprenyl-diphosphatase
   H2O + Undecaprenyl diphosphate -> H+ + Phosphate + Undecaprenyl phosphate  (cytosol)
   Genes: WP_015267045.1 or WP_015267473.1

112. Undecaprenyl-diphosphatase (periplasm)
   H2O + Undecaprenyl diphosphate -> H+ + Phosphate + Undecaprenyl phosphate  (extracellular space)
   Genes: WP_015267045.1

Subsystem: Cell Envelope Biosynthesis